Organism: Amborella trichopoda
Source: MapMan bin assignment (PLAZA 5.0)

Genes assigned to this bin (1):
- ATR1088G045

MapMan bin: Protein homeostasis > protein quality control > smallHsp holdase chaperone activities > class-C-VI protein
Identifier: 19.1.8.6
Parent bin: Protein homeostasis > protein quality control > smallHsp holdase chaperone activities
